Phenylalanine, tyrosine and tryptophan biosynthesis - Mumia sp. ZJ1417
KEGG pathway muz00400
Organism: Mumia sp. ZJ1417 (Prokaryotes > Bacteria > Actinomycetota > Mumia)
The steps and any description are KEGG's general ones. This genome's genes are matched to them by orthology.
Class: Metabolism > Amino acid metabolism

Shikimate pathway, phosphoenolpyruvate + erythrose-4P => chorismate (module M00022, partly present)
1. Phosphoenolpyruvate + D-Erythrose 4-phosphate => 2-Dehydro-3-deoxy-D-arabino-heptonate 7-phosphate. Phosphoenolpyruvate + D-Erythrose 4-phosphate + H2O <=> 2-Dehydro-3-deoxy-D-arabino-heptonate 7-phosphate + Orthophosphate (R01826, EC 2.5.1.54). Catalysed by 3-deoxy-7-phosphoheptulonate synthase: H4N58_00490, H4N58_07730.
2. 2-Dehydro-3-deoxy-D-arabino-heptonate 7-phosphate => 3-Dehydroquinate. Reaction R03083. No gene is listed for this step.
3. 3-Dehydroquinate <=> 3-Dehydroshikimate. 3-Dehydroquinate <=> 3-Dehydroshikimate + H2O (R03084, EC 4.2.1.10). Catalysed by 3-dehydroquinate dehydratase II: aroQ (H4N58_02245).
4. 3-Dehydroshikimate <=> Shikimate. Reaction R02413. No gene is listed for this step.
5. Shikimate => Shikimate 3-phosphate. Reaction R02412. No gene is listed for this step.
6. Shikimate 3-phosphate <=> 5-O-(1-Carboxyvinyl)-3-phosphoshikimate. Phosphoenolpyruvate + Shikimate 3-phosphate <=> Orthophosphate + 5-O-(1-Carboxyvinyl)-3-phosphoshikimate (R03460, EC 2.5.1.19). Catalysed by 3-phosphoshikimate 1-carboxyvinyltransferase: aroA (H4N58_05720).
7. 5-O-(1-Carboxyvinyl)-3-phosphoshikimate => Chorismate. 5-O-(1-Carboxyvinyl)-3-phosphoshikimate <=> Chorismate + Orthophosphate (R01714, EC 4.2.3.5). Catalysed by chorismate synthase: aroC (H4N58_09050).

Tryptophan biosynthesis, chorismate => tryptophan (module M00023, partly present)
1. Chorismate => Anthranilate. Reaction R00985 or R00986. No gene is listed for this step.
2. Anthranilate <=> N-(5-Phospho-D-ribosyl)anthranilate. N-(5-Phospho-D-ribosyl)anthranilate + Diphosphate <=> Anthranilate + 5-Phospho-alpha-D-ribose 1-diphosphate (R01073, EC 2.4.2.18). Catalysed by anthranilate phosphoribosyltransferase: trpD (H4N58_07575).
3. N-(5-Phospho-D-ribosyl)anthranilate <=> 1-(2-Carboxyphenylamino)-1-deoxy-D-ribulose 5-phosphate (R03509, EC 5.3.1.24). Catalysed by phosphoribosyl isomerase A: priA (H4N58_07995).
4. 1-(2-Carboxyphenylamino)-1-deoxy-D-ribulose 5-phosphate <=> Indoleglycerol phosphate. 1-(2-Carboxyphenylamino)-1-deoxy-D-ribulose 5-phosphate <=> Indoleglycerol phosphate + CO2 + H2O (R03508, EC 4.1.1.48). Catalysed by indole-3-glycerol phosphate synthase: trpC (H4N58_08050).
5. Indoleglycerol phosphate <=> L-Tryptophan. L-Serine + Indoleglycerol phosphate <=> L-Tryptophan + D-Glyceraldehyde 3-phosphate + H2O (R02722, EC 4.2.1.20). Catalysed by tryptophan synthase alpha chain: H4N58_08060; tryptophan synthase beta chain: trpB (H4N58_08055); tryptophan synthase beta chain: H4N58_06440.

Phenylalanine biosynthesis, chorismate => phenylpyruvate => phenylalanine (module M00024, partly present)
1. Chorismate <=> Prephenate (R01715, EC 5.4.99.5). Catalysed by chorismate mutase: H4N58_01805.
2. Prephenate => Phenylpyruvate. Prephenate <=> Phenylpyruvate + H2O + CO2 (R01373, EC 4.2.1.51). Catalysed by prephenate dehydratase: H4N58_15950.
3. Phenylpyruvate <=> L-Phenylalanine. L-Phenylalanine + 2-Oxoglutarate <=> Phenylpyruvate + L-Glutamate (R00694, EC 2.6.1.9). Catalysed by histidinol-phosphate aminotransferase: H4N58_07975, hisC (H4N58_18730).

Tyrosine biosynthesis, chorismate => HPP => tyrosine (module M00025, partly present)
1. Chorismate <=> Prephenate. Reaction R01715 (H4N58_01805), as in step 1 of module M00024.
2. Prephenate <=> 3-(4-Hydroxyphenyl)pyruvate. Prephenate + NAD+ <=> 3-(4-Hydroxyphenyl)pyruvate + CO2 + NADH + H+ (R01728, EC 1.3.1.12). Catalysed by prephenate dehydrogenase: H4N58_09470.
3. 3-(4-Hydroxyphenyl)pyruvate <=> L-Tyrosine. L-Tyrosine + 2-Oxoglutarate <=> 3-(4-Hydroxyphenyl)pyruvate + L-Glutamate (R00734, EC 2.6.1.9). Catalysed by histidinol-phosphate aminotransferase: H4N58_07975, hisC.

Further reactions
  L-Arogenate => L-Phenylalanine. L-Arogenate <=> L-Phenylalanine + H2O + CO2 (R00691, EC 4.2.1.51). Catalysed by prephenate dehydratase: H4N58_15950.
  3-Dehydroshikimate => 3,4-Dihydroxybenzoate. 3-Dehydroshikimate <=> 3,4-Dihydroxybenzoate + H2O (R01627, EC 4.2.1.118). Catalysed by 3-dehydroshikimate dehydratase: H4N58_14715.
  Shikimate <=> 3-Dehydroshikimate. Shikimate + NAD+ <=> 3-Dehydroshikimate + NADH + H+ (R06847, EC 1.1.1.24). Catalysed by quinate/shikimate dehydrogenase (NAD+): H4N58_14735.
  Indoleglycerol phosphate <=> Indole. Indoleglycerol phosphate <=> Indole + D-Glyceraldehyde 3-phosphate (R02340, EC 4.2.1.20). Catalysed by tryptophan synthase alpha chain: H4N58_08060; tryptophan synthase beta chain: trpB; tryptophan synthase beta chain: H4N58_06440.
  Indole => L-Tryptophan. L-Serine + Indole <=> L-Tryptophan + H2O (R00674, EC 4.2.1.20). Catalysed by tryptophan synthase alpha chain: H4N58_08060; tryptophan synthase beta chain: trpB; tryptophan synthase beta chain: H4N58_06440.
  Quinate <=> 3-Dehydroquinate. Quinate + NAD+ <=> 3-Dehydroquinate + NADH + H+ (R01872, EC 1.1.1.24). Catalysed by quinate/shikimate dehydrogenase (NAD+): H4N58_14735.
